Organism: Muriicola jejuensis. Proteins placed by automatic annotation (unreviewed entries).

Sub-pathway: L-glutamate from L-proline
Step 2 of 2: L-glutamate gamma-semialdehyde dehydrogenase (EC 1.2.1.88). Genes: pruA (GWK09_02155, A0A6P0UGQ6)
  L-glutamate 5-semialdehyde + NAD(+) + H2O = L-glutamate + NADH + 2 H(+) [RHEA:30235]

Pathway: L-proline degradation into L-glutamate (amino-acid degradation) in Muriicola jejuensis.
